Polypeptide chain elongation in Trebonia kvetii

Class: Protein biosynthesis. Proteins placed by automatic annotation (unreviewed entries).

Other members. Genes: efp (EAS64_22285, A0A6P2BVP2)
